Dimethylallyl diphosphate biosynthesis in Sphingobium jiangsuense

Class: Isoprenoid biosynthesis. Proteins placed by automatic annotation (unreviewed entries).

Sub-pathway: dimethylallyl diphosphate from (2E)-4-hydroxy-3-methylbutenyl diphosphate
Step 1 of 1: 4-hydroxy-3-methylbut-2-enyl diphosphate reductase (EC 1.17.7.4). Genes: ispH (GGR43_002305, A0A7W6BGK9)
  dimethylallyl diphosphate + 2 oxidized [2Fe-2S]-[ferredoxin] + H2O = (2E)-4-hydroxy-3-methylbut-2-enyl diphosphate + 2 reduced [2Fe-2S]-[ferredoxin] + 2 H(+) [RHEA:24825]
  isopentenyl diphosphate + 2 oxidized [2Fe-2S]-[ferredoxin] + H2O = (2E)-4-hydroxy-3-methylbut-2-enyl diphosphate + 2 reduced [2Fe-2S]-[ferredoxin] + 2 H(+) [RHEA:24488]
